Organism: Tindallia magadiensis. Proteins placed by automatic annotation (unreviewed entries).

Member: beta-ketoacyl-[acyl-carrier-protein] synthase III (EC 2.3.1.180); branched-chain beta-ketoacyl-[acyl-carrier-protein] synthase (EC 2.3.1.300). Genes: fabH (SAMN05192551_10467, A0A1I3DQR5)
  malonyl-[ACP] + acetyl-CoA + H(+) = 3-oxobutanoyl-[ACP] + CO2 + CoA [RHEA:12080]
  2-methylpropanoyl-CoA + malonyl-[ACP] + H(+) = 4-methyl-3-oxopentanoyl-[ACP] + CO2 + CoA [RHEA:42268]
  3-methylbutanoyl-CoA + malonyl-[ACP] + H(+) = 5-methyl-3-oxohexanoyl-[ACP] + CO2 + CoA [RHEA:42272]
  (2S)-2-methylbutanoyl-CoA + malonyl-[ACP] + H(+) = (4S)-4-methyl-3-oxohexanoyl-[ACP] + CO2 + CoA [RHEA:42276]
Member: 3-oxoacyl-[acyl-carrier-protein] reductase (EC 1.1.1.100). Genes: SAMN05192551_102398 (A0A1I3CHK7), SAMN05192551_10470 (A0A1I3DQZ1), SAMN05192551_11118 (A0A1I3H148)
  a (3R)-hydroxyacyl-[ACP] + NADP(+) = a 3-oxoacyl-[ACP] + NADPH + H(+) [RHEA:17397]
Member: beta-ketoacyl-[acyl-carrier-protein] synthase I (EC 2.3.1.41); beta-ketoacyl-[acyl-carrier-protein] synthase II (EC 2.3.1.179). Genes: SAMN05192551_10472 (A0A1I3DR74)
  a fatty acyl-[ACP] + malonyl-[ACP] + H(+) = a 3-oxoacyl-[ACP] + holo-[ACP] + CO2 [RHEA:22836]
  (9Z)-hexadecenoyl-[ACP] + malonyl-[ACP] + H(+) = 3-oxo-(11Z)-octadecenoyl-[ACP] + holo-[ACP] + CO2 [RHEA:55040]
Other members. Genes: acpP (SAMN05192551_101417, A0A1I3AWN1), acpP (SAMN05192551_10471, A0A1I3DR47)

Pathway: fatty acid biosynthesis (lipid metabolism) in Tindallia magadiensis.
